Clusters of the STRING functional association network
Organism: Tilletiopsis washingtonensis
Each line gives the genes, then the name.

FA09DRAFT_339452, FA09DRAFT_319699, FA09DRAFT_329181, FA09DRAFT_339176, FA09DRAFT_336586 -> Phosphatidylinositol N-acetylglucosaminyltransferase activity, and Aminoglycoside phosphotransferase
FA09DRAFT_302594, FA09DRAFT_362102, FA09DRAFT_291547, FA09DRAFT_346716, FA09DRAFT_332270, ALG13, FA09DRAFT_331364, FA09DRAFT_361553, FA09DRAFT_306510, FA09DRAFT_319416, FA09DRAFT_329744, FA09DRAFT_338574, ALG14, FA09DRAFT_337853, FA09DRAFT_292700 -> Oligosaccharide-lipid intermediate biosynthetic process
FA09DRAFT_291547, FA09DRAFT_306510, FA09DRAFT_319416, FA09DRAFT_329744, FA09DRAFT_338574, FA09DRAFT_337853 -> Dolichol-phosphate-mannose synthase complex, and Glycosyl transferase, family 1
FA09DRAFT_302594, FA09DRAFT_346716, FA09DRAFT_332270, FA09DRAFT_331364, FA09DRAFT_361553, FA09DRAFT_292700 -> Oligosaccharide-lipid intermediate biosynthetic process
FA09DRAFT_332662, FA09DRAFT_300670, FA09DRAFT_340323, FA09DRAFT_331228, FA09DRAFT_32750, FA09DRAFT_329313, FA09DRAFT_205625, FA09DRAFT_303218 -> Mixed, incl. MIR motif, and miRNA binding
FA09DRAFT_330286, FA09DRAFT_319558, FA09DRAFT_295908, FA09DRAFT_360493, FA09DRAFT_338797, FA09DRAFT_328294, FA09DRAFT_328741, FA09DRAFT_327072 -> Mixed, incl. DNA topoisomerase activity, and SUMOylation of transcription factors
FA09DRAFT_290764, FA09DRAFT_332809, FA09DRAFT_313403, FA09DRAFT_332324, FA09DRAFT_341765, FA09DRAFT_312293, FA09DRAFT_332546, FA09DRAFT_341870, FA09DRAFT_140754, FA09DRAFT_332346, FA09DRAFT_331979, FA09DRAFT_321720, FA09DRAFT_300022, FA09DRAFT_362939, FA09DRAFT_330715, FA09DRAFT_330471, FA09DRAFT_330226, FA09DRAFT_309115, FA09DRAFT_31118, FA09DRAFT_319871, FA09DRAFT_18607, FA09DRAFT_330340, FA09DRAFT_329452, FA09DRAFT_248035, FA09DRAFT_329549, FA09DRAFT_329098, FA09DRAFT_356397, FA09DRAFT_328486, FA09DRAFT_359638, FA09DRAFT_360055, FA09DRAFT_329281, FA09DRAFT_358670, cyn1, FA09DRAFT_327925, FA09DRAFT_328529, FA09DRAFT_122693, FA09DRAFT_304764, FA09DRAFT_333242, FA09DRAFT_327647 -> Endoplasmic reticulum protein-containing complex, and Six-hairpin glycosidase-like superfamily
FA09DRAFT_313403, FA09DRAFT_341765, FA09DRAFT_332546, FA09DRAFT_140754, FA09DRAFT_332346, FA09DRAFT_331979, FA09DRAFT_330471, FA09DRAFT_31118, FA09DRAFT_319871, FA09DRAFT_248035, FA09DRAFT_329549, FA09DRAFT_329098, FA09DRAFT_356397, FA09DRAFT_328486, FA09DRAFT_359638, FA09DRAFT_329281, FA09DRAFT_358670, cyn1, FA09DRAFT_304764, FA09DRAFT_333242 -> Oligosaccharyltransferase complex, and Post-translational protein targeting to membrane, translocation
FA09DRAFT_341765, FA09DRAFT_332546, FA09DRAFT_140754, FA09DRAFT_332346, FA09DRAFT_331979, FA09DRAFT_330471, FA09DRAFT_329549, FA09DRAFT_329098, FA09DRAFT_356397, FA09DRAFT_328486, FA09DRAFT_359638, FA09DRAFT_329281, FA09DRAFT_358670, FA09DRAFT_304764, FA09DRAFT_333242 -> Oligosaccharyltransferase complex, and Post-translational protein targeting to membrane, translocation
FA09DRAFT_341765, FA09DRAFT_332346, FA09DRAFT_329098, FA09DRAFT_328486, FA09DRAFT_329281, FA09DRAFT_358670 -> Oligosaccharyltransferase complex
FA09DRAFT_332546, FA09DRAFT_140754, FA09DRAFT_331979, FA09DRAFT_330471, FA09DRAFT_329549, FA09DRAFT_304764, FA09DRAFT_333242 -> Post-translational protein targeting to membrane, translocation
FA09DRAFT_313403, FA09DRAFT_31118, FA09DRAFT_319871, FA09DRAFT_248035, cyn1 -> Signal peptidase complex, and Peptidase S26
FA09DRAFT_290764, FA09DRAFT_332809, FA09DRAFT_332324, FA09DRAFT_312293, FA09DRAFT_341870, FA09DRAFT_321720, FA09DRAFT_300022, FA09DRAFT_362939, FA09DRAFT_330715, FA09DRAFT_330226, FA09DRAFT_309115, FA09DRAFT_18607, FA09DRAFT_330340, FA09DRAFT_329452, FA09DRAFT_327925, FA09DRAFT_328529, FA09DRAFT_122693, FA09DRAFT_327647 -> Mixed, incl. N-glycan trimming in the ER and Calnexin/Calreticulin cycle, and N-glycan trimming and elongation in the cis-Golgi
FA09DRAFT_332809, FA09DRAFT_332324, FA09DRAFT_312293, FA09DRAFT_321720, FA09DRAFT_330715, FA09DRAFT_309115, FA09DRAFT_330340, FA09DRAFT_329452, FA09DRAFT_327925, FA09DRAFT_328529, FA09DRAFT_122693, FA09DRAFT_327647 -> Mixed, incl. Seven-hairpin glycosidases, and Glucosidase II complex
FA09DRAFT_332809, FA09DRAFT_312293, FA09DRAFT_309115, FA09DRAFT_330340, FA09DRAFT_329452, FA09DRAFT_327925, FA09DRAFT_327647 -> Mixed, incl. Glucosidase II complex, and UDP-glucose metabolic process
FA09DRAFT_363649, FA09DRAFT_197623, FA09DRAFT_175300, FA09DRAFT_313291, FA09DRAFT_322854, FA09DRAFT_332952, FA09DRAFT_175412, FA09DRAFT_332494, FA09DRAFT_332657, FA09DRAFT_302335, FA09DRAFT_311815, FA09DRAFT_335131, FA09DRAFT_363688, FA09DRAFT_136422, FA09DRAFT_341588, FA09DRAFT_331330, FA09DRAFT_331606, FA09DRAFT_330697, FA09DRAFT_330723, FA09DRAFT_331034, FA09DRAFT_289571, FA09DRAFT_52608, FA09DRAFT_330719, FA09DRAFT_330726, FA09DRAFT_344002, FA09DRAFT_330870, FA09DRAFT_284111, FA09DRAFT_331051, FA09DRAFT_345834, FA09DRAFT_360318, FA09DRAFT_291745, FA09DRAFT_329217, FA09DRAFT_329130, FA09DRAFT_297201, FA09DRAFT_295761, FA09DRAFT_359092, FA09DRAFT_294864, FA09DRAFT_337896, FA09DRAFT_325077, FA09DRAFT_333681, FA09DRAFT_336418, FA09DRAFT_359993, FA09DRAFT_333351, FA09DRAFT_304531, FA09DRAFT_324138, FA09DRAFT_358219, FA09DRAFT_293142, FA09DRAFT_327020 -> Mixed, incl. Starch and sucrose metabolism, and Nucleotide-sugar biosynthetic process
FA09DRAFT_363649, FA09DRAFT_175300, FA09DRAFT_313291, FA09DRAFT_322854, FA09DRAFT_175412, FA09DRAFT_332494, FA09DRAFT_332657, FA09DRAFT_302335, FA09DRAFT_335131, FA09DRAFT_363688, FA09DRAFT_136422, FA09DRAFT_341588, FA09DRAFT_331330, FA09DRAFT_331606, FA09DRAFT_330697, FA09DRAFT_331034, FA09DRAFT_289571, FA09DRAFT_52608, FA09DRAFT_330719, FA09DRAFT_330726, FA09DRAFT_330870, FA09DRAFT_284111, FA09DRAFT_331051, FA09DRAFT_345834, FA09DRAFT_360318, FA09DRAFT_329217, FA09DRAFT_297201, FA09DRAFT_295761, FA09DRAFT_359092, FA09DRAFT_337896, FA09DRAFT_325077, FA09DRAFT_333681, FA09DRAFT_333351, FA09DRAFT_304531, FA09DRAFT_324138, FA09DRAFT_358219 -> Mixed, incl. Galactose metabolism, and Trehalose metabolic process
FA09DRAFT_363649, FA09DRAFT_175300, FA09DRAFT_313291, FA09DRAFT_322854, FA09DRAFT_175412, FA09DRAFT_332494, FA09DRAFT_302335, FA09DRAFT_335131, FA09DRAFT_363688, FA09DRAFT_136422, FA09DRAFT_331606, FA09DRAFT_330697, FA09DRAFT_52608, FA09DRAFT_330870, FA09DRAFT_345834, FA09DRAFT_359092, FA09DRAFT_337896, FA09DRAFT_333351 -> Disaccharide metabolic process, and Glycogen metabolism
FA09DRAFT_175300, FA09DRAFT_313291, FA09DRAFT_175412, FA09DRAFT_332494, FA09DRAFT_335131, FA09DRAFT_363688, FA09DRAFT_136422, FA09DRAFT_331606, FA09DRAFT_330697, FA09DRAFT_330870, FA09DRAFT_345834, FA09DRAFT_337896 -> Trehalose metabolic process, and Glycogen synthesis
FA09DRAFT_313291, FA09DRAFT_335131, FA09DRAFT_363688, FA09DRAFT_136422, FA09DRAFT_330697, FA09DRAFT_337896 -> Glycogen synthesis
FA09DRAFT_175300, FA09DRAFT_175412, FA09DRAFT_332494, FA09DRAFT_330870, FA09DRAFT_345834 -> Trehalose metabolic process
FA09DRAFT_363649, FA09DRAFT_322854, FA09DRAFT_302335, FA09DRAFT_52608, FA09DRAFT_359092, FA09DRAFT_333351 -> Glycosyl hydrolase, family 13, catalytic domain, and Starch binding
FA09DRAFT_331034, FA09DRAFT_289571, FA09DRAFT_330719, FA09DRAFT_330726, FA09DRAFT_284111, FA09DRAFT_329217, FA09DRAFT_295761, FA09DRAFT_325077, FA09DRAFT_333681, FA09DRAFT_304531, FA09DRAFT_324138, FA09DRAFT_358219 -> Mixed, incl. Galactose metabolic process, and Proteoglycan metabolic process
FA09DRAFT_331034, FA09DRAFT_330719, FA09DRAFT_329217, FA09DRAFT_333681, FA09DRAFT_304531, FA09DRAFT_324138 -> Galactose metabolic process, and Hyaluronan uptake and degradation
FA09DRAFT_361178, FA09DRAFT_330770, FA09DRAFT_329322, FA09DRAFT_259469, FA09DRAFT_315524, FA09DRAFT_327980 -> HULC complex, and UspA
FA09DRAFT_197623, FA09DRAFT_332952, FA09DRAFT_311815, FA09DRAFT_330723, FA09DRAFT_344002, FA09DRAFT_291745, FA09DRAFT_329130, FA09DRAFT_294864, FA09DRAFT_336418, FA09DRAFT_359993, FA09DRAFT_293142, FA09DRAFT_327020 -> Metabolism of amine-derived hormones, and Synthesis of UDP-N-acetyl-glucosamine
FA09DRAFT_197623, FA09DRAFT_344002, FA09DRAFT_291745, FA09DRAFT_329130, FA09DRAFT_359993, FA09DRAFT_327020 -> Metabolism of amine-derived hormones, and Interconversion of polyamines
FA09DRAFT_326918, FA09DRAFT_341727, FA09DRAFT_151601, FA09DRAFT_332036, FA09DRAFT_311187, FA09DRAFT_332358, FA09DRAFT_351121, FA09DRAFT_331629, FA09DRAFT_302683, FA09DRAFT_331504, FA09DRAFT_301114, FA09DRAFT_335133, FA09DRAFT_332597, FA09DRAFT_321201, FA09DRAFT_299665, FA09DRAFT_310606, FA09DRAFT_298807, FA09DRAFT_330938, FA09DRAFT_346969, FA09DRAFT_319229, FA09DRAFT_330781, FA09DRAFT_362032, FA09DRAFT_318856, FA09DRAFT_329680, FA09DRAFT_298370, FA09DRAFT_296317, FA09DRAFT_329328, FA09DRAFT_330252, FA09DRAFT_39841, FA09DRAFT_329408, FA09DRAFT_329105, FA09DRAFT_359125, FA09DRAFT_360340, FA09DRAFT_360009, FA09DRAFT_314899, FA09DRAFT_328418, FA09DRAFT_359672, FA09DRAFT_316043, FA09DRAFT_315334, FA09DRAFT_327882, FA09DRAFT_294562, FA09DRAFT_328462, FA09DRAFT_358183, FA09DRAFT_333277, FA09DRAFT_327895, FA09DRAFT_327174, FA09DRAFT_344810, FA09DRAFT_119498, FA09DRAFT_314831 -> Mixed, incl. Calcium ion homeostasis, and Cation/H+ exchanger
FA09DRAFT_326918, FA09DRAFT_332036, FA09DRAFT_311187, FA09DRAFT_332358, FA09DRAFT_331629, FA09DRAFT_331504, FA09DRAFT_335133, FA09DRAFT_332597, FA09DRAFT_321201, FA09DRAFT_299665, FA09DRAFT_310606, FA09DRAFT_298807, FA09DRAFT_330938, FA09DRAFT_346969, FA09DRAFT_319229, FA09DRAFT_330781, FA09DRAFT_362032, FA09DRAFT_318856, FA09DRAFT_329680, FA09DRAFT_298370, FA09DRAFT_296317, FA09DRAFT_329328, FA09DRAFT_329408, FA09DRAFT_329105, FA09DRAFT_359125, FA09DRAFT_360340, FA09DRAFT_360009, FA09DRAFT_314899, FA09DRAFT_328418, FA09DRAFT_316043, FA09DRAFT_315334, FA09DRAFT_327882, FA09DRAFT_294562, FA09DRAFT_328462, FA09DRAFT_333277, FA09DRAFT_327895, FA09DRAFT_327174, FA09DRAFT_344810, FA09DRAFT_314831 -> Mixed, incl. Calcium ion homeostasis, and Cation/H+ exchanger
FA09DRAFT_326918, FA09DRAFT_332036, FA09DRAFT_311187, FA09DRAFT_332358, FA09DRAFT_331629, FA09DRAFT_331504, FA09DRAFT_335133, FA09DRAFT_332597, FA09DRAFT_299665, FA09DRAFT_310606, FA09DRAFT_298807, FA09DRAFT_330938, FA09DRAFT_319229, FA09DRAFT_330781, FA09DRAFT_318856, FA09DRAFT_329680, FA09DRAFT_296317, FA09DRAFT_329328, FA09DRAFT_329408, FA09DRAFT_329105, FA09DRAFT_359125, FA09DRAFT_360009, FA09DRAFT_314899, FA09DRAFT_328418, FA09DRAFT_316043, FA09DRAFT_315334, FA09DRAFT_294562, FA09DRAFT_328462, FA09DRAFT_333277, FA09DRAFT_327895, FA09DRAFT_344810, FA09DRAFT_314831 -> Ion transport by P-type ATPases, and Solute:proton antiporter activity
FA09DRAFT_311187, FA09DRAFT_332358, FA09DRAFT_331629, FA09DRAFT_331504, FA09DRAFT_332597, FA09DRAFT_319229, FA09DRAFT_330781, FA09DRAFT_318856, FA09DRAFT_296317, FA09DRAFT_329105, FA09DRAFT_359125, FA09DRAFT_328418, FA09DRAFT_316043, FA09DRAFT_294562, FA09DRAFT_328462, FA09DRAFT_327895, FA09DRAFT_344810 -> Solute:proton antiporter activity, and P-type calcium transporter activity
FA09DRAFT_332358, FA09DRAFT_331629, FA09DRAFT_331504, FA09DRAFT_296317, FA09DRAFT_316043, FA09DRAFT_294562 -> Metal ion:proton antiporter activity, and P-type ATPase, subfamily IID
FA09DRAFT_332597, FA09DRAFT_319229, FA09DRAFT_329105, FA09DRAFT_327895, FA09DRAFT_344810 -> Calcium transport, and Ion homeostasis
FA09DRAFT_326918, FA09DRAFT_310606, FA09DRAFT_298807, FA09DRAFT_330938, FA09DRAFT_329328, FA09DRAFT_329408, FA09DRAFT_360009, FA09DRAFT_314899, FA09DRAFT_315334, FA09DRAFT_333277, FA09DRAFT_314831 -> Mixed, incl. P-type ATPase, C-terminal, and CSC1/OSCA1-like, 7TM region
FA09DRAFT_310606, FA09DRAFT_298807, FA09DRAFT_329328, FA09DRAFT_329408, FA09DRAFT_315334 -> P-type ATPase, C-terminal, and Phospholipid translocation
FA09DRAFT_321201, FA09DRAFT_346969, FA09DRAFT_362032, FA09DRAFT_298370, FA09DRAFT_360340, FA09DRAFT_327882, FA09DRAFT_327174 -> Potassium ion antiporter activity, and Sucrose transport
FA09DRAFT_341727, FA09DRAFT_151601, FA09DRAFT_351121, FA09DRAFT_302683, FA09DRAFT_301114, FA09DRAFT_330252, FA09DRAFT_39841, FA09DRAFT_359672, FA09DRAFT_358183, FA09DRAFT_119498 -> PQ-loop repeat, and Inositol phosphoceramide synthase complex
FA09DRAFT_151601, FA09DRAFT_302683, FA09DRAFT_39841, FA09DRAFT_359672, FA09DRAFT_119498 -> Basic amino acid transport, and Domain of unknown function (DUF1981)
FA09DRAFT_140505, FA09DRAFT_332387, FA09DRAFT_362682, FA09DRAFT_341208, FA09DRAFT_300931, FA09DRAFT_332880, FA09DRAFT_311353, FA09DRAFT_300642, FA09DRAFT_332619, FA09DRAFT_289747, FA09DRAFT_332010, FA09DRAFT_263351, FA09DRAFT_318676, FA09DRAFT_334257, FA09DRAFT_330074, FA09DRAFT_330076, FA09DRAFT_346125, FA09DRAFT_329314, FA09DRAFT_229729, FA09DRAFT_328291, FA09DRAFT_329312, FA09DRAFT_328530, FA09DRAFT_336069, FA09DRAFT_358930, FA09DRAFT_314372, FA09DRAFT_327367, FA09DRAFT_328078, FA09DRAFT_8716, FA09DRAFT_315815, FA09DRAFT_357755 -> Transition metal ion transport, and Multicopper oxidase
FA09DRAFT_362682, FA09DRAFT_341208, FA09DRAFT_300931, FA09DRAFT_300642, FA09DRAFT_332619, FA09DRAFT_263351, FA09DRAFT_334257, FA09DRAFT_330074, FA09DRAFT_330076, FA09DRAFT_329314, FA09DRAFT_229729, FA09DRAFT_328530, FA09DRAFT_336069, FA09DRAFT_358930, FA09DRAFT_327367, FA09DRAFT_8716, FA09DRAFT_315815 -> Mixed, incl. Copper ion transport, and Multicopper oxidase
